A KEGG organism pathway
Organism: Oreochromis niloticus (Nile tilapia) (Eukaryotes > Animals > Fishes > other Teleostei)
Genes are placed on KEGG's reference pathway by orthology. The organism may not use every step.

Interactions and regulation (reference wiring, genes placed by orthology):
  Key: -> activation, -| inhibition, => induced expression, =| repressed expression, --- binding, -+- dissociation, ..> indirect effect, -/- lost interaction, ... state change.
  tgfbr1b group (tgfbr1b, tgfbr2b, tgfbr2l, 100692823 [TGFBR2]) phosphorylates smad2 group (smad2, smad3a, smad3b, 100710325 [SMAD2])
  the complex of sh3kbp1 + sh3gl1b/sh3glb1a + cbl group (cbl, cblb, cblc, 100692645 [CBL]) --- egfra group (egfra, pdgfra, fgfr2, fgfr3, fgfr4, igf1rb, igf1ra, 100695445 [EGFR], 100711613 [EGFR], 106097625 [EGFR])
  epn2/epn1b --- egfra group
  the complex of clta group (clta, cltb, cltca, cltcl1, 100711908 [CLTC]) + ap2a1 group (ap2a1, ap2b1, ap2m1, ap2s1, 100696314 [AP2A]) --- ehd2b/102076498 [EHD2]
  cblb group (cbl, cblb, cblc, nedd4a, nedd4l, mdm2, traf6, rnf41, itcha, itchb, smurf2, smurf1, wwp1, 100692645 [CBL], 100698272 [SMURF]) ubiquitinates egfra group
  dab2 --- ldlra/ldlrb
  The complex of grk1b group (grk1b, grk1a, grk7b, grk7a, grk3, grk5l, grk6, grk4, grk5, 100703644 [GRK1_7]) + arrb1 phosphorylates ccr8.2 group (ccr8.2, cxcr4, 100702621 [CCR5], 109205053 [CXCR2], 100693032 [CXCR4])
  src/100690332 [SRC] phosphorylates cav1/cav3
  ehd3 --- rbsn
  rbsn --- rab4a; ehd1a
  rab4a --- rufy2/rufy1
  vps45 --- rbsn
  chmp5a/chmp5b --- vps4a/vps4b/100711005 [VPS4]
  vps4a/vps4b/100711005 [VPS4] --- vta1
  chmp7 --- chmp4ba group (chmp4ba, chmp4b, chmp4c, 100707691 [CHMP4A_B])
  chmp4ba group --- pdcd6ip
  chmp1a/chmp1b/100702665 [CHMP1] --- the complex of vps4a/vps4b/100711005 [VPS4] + vta1; chmp2a/chmp2ba
  hgs --- stam2/stam
  mvb12bb --- pdcd6ip

Genes:
  pip5k1ca (100697221): phosphatidylinositol 4-phosphate 5-kinase type-1 gamma isoform X1 [K00889; EC 2.7.1.68]
  pip5k1ba (100698290): phosphatidylinositol 4-phosphate 5-kinase type-1 beta isoform X1 [K00889; EC 2.7.1.68]
  pip5k1ab (100701476): phosphatidylinositol 4-phosphate 5-kinase type-1 alpha isoform X1 [K00889; EC 2.7.1.68]
  pip5k1bb (100707864): phosphatidylinositol 4-phosphate 5-kinase type-1 beta [K00889; EC 2.7.1.68]
  100711435: phosphatidylinositol 4-phosphate 5-kinase type-1 gamma isoform X7 [K00889; EC 2.7.1.68]
  100711950: phosphatidylinositol 4-phosphate 5-kinase type-1 alpha [K00889; EC 2.7.1.68]
  grk1b (100694101): rhodopsin kinase [K00909; EC 2.7.11.14]
  grk1a (100697786): rhodopsin kinase [K00909; EC 2.7.11.14]
  grk7b (100702079): rhodopsin kinase 2 isoform X1 [K00909; EC 2.7.11.14]
  grk7a (100702856): rhodopsin kinase [K00909; EC 2.7.11.14]
  100703644: rhodopsin kinase [K00909; EC 2.7.11.14]
  grk3 (100707869): beta-adrenergic receptor kinase 2 [K00910; EC 2.7.11.15]
  pld2 (100693027): phospholipase D1 isoform X4 [K01115; EC 3.1.4.4]
  pld1a (100699552): phospholipase D1 [K01115; EC 3.1.4.4]
  100710619: phospholipase D1 isoform X1 [K01115; EC 3.1.4.4]
  dnm3b (100693184): dynamin-3 [K01528; EC 3.6.5.5]
  dnm1a (100708971): dynamin-1 isoform X3 [K01528; EC 3.6.5.5]
  dnm3a (100709039): dynamin-3 isoform X1 [K01528; EC 3.6.5.5]
  100712047: dynamin-1 isoform X1 [K01528; EC 3.6.5.5]
  hras (100706358): GTPase HRas [K02833]
  traf6 (100703551): TNF receptor-associated factor 6 [K03175; EC 2.3.2.27]
  100534448: heat shock protein 70 [K03283]
  hspa8b (100696748): heat shock cognate 71 kDa protein [K03283]
  100700083: heat shock 70 kDa protein 1 [K03283]
  hspa8 (100701377): heat shock cognate 71 kDa protein [K03283]
  hspa1b (100704606): heat shock 70 kDa protein [K03283]
  hsc70 (100707311): heat shock cognate 71 kDa protein [K03283]
  100702621: C-C chemokine receptor type 1 isoform X1 [K04180]
  ccr8.2 (100708339): C-C chemokine receptor type 5 isoform X2 [K04180]
  100693032: C-X-C chemokine receptor type 4 [K04189]
  cxcr4 (100703262): C-X-C chemokine receptor type 4 [K04189]
  pard3ab (100698856): partitioning defective 3 homolog isoform X1 [K04237]
  pard3 (100702913): partitioning defective 3 homolog isoform X1 [K04237]
  100695445: epidermal growth factor receptor isoform X1 [K04361; EC 2.7.10.1]
  egfra (100695709): epidermal growth factor receptor isoform X1 [K04361; EC 2.7.10.1]
  100711613: melanoma receptor tyrosine-protein kinase [K04361; EC 2.7.10.1]
  106097625: epidermal growth factor receptor [K04361; EC 2.7.10.1]
  pdgfra (100692594): platelet-derived growth factor receptor alpha [K04363; EC 2.7.10.1]
  100692823: TGF-beta receptor type-2-like precursor [K04388; EC 2.7.11.30]
  tgfbr2b (100712573): transforming growth factor beta receptor 2b precursor [K04388; EC 2.7.11.30]
  tgfbr2l (106098551): transforming growth factor beta receptor-like [K04388; EC 2.7.11.30]
  cdc42 (100691174): cell division control protein 42 homolog isoform X1 [K04393]
  100696557: cell division control protein 42 homolog [K04393]
  100697482: cell division control protein 42 homolog isoform X2 [K04393]
  100705174: cell division control protein 42 homolog isoform X1 [K04393]
  100705444: cell division control protein 42 homolog isoform X3 [K04393]
  100705703: cell division control protein 42 homolog isoform X2 [K04393]
  cdc42l (100712562): cell division control protein 42 homolog [K04393]
  106096466: cell division control protein 42 homolog isoform X1 [K04393]
  109196582: cell division control protein 42 homolog [K04393]
  arrb1 (100705119): beta-arrestin-1 isoform X1 [K04439]
  smad2 (100693777): mothers against decapentaplegic homolog 2 isoform X1 [K04500]
  100710325: mothers against decapentaplegic homolog 2 isoform X1 [K04500]
  100693083: rho-related GTP-binding protein RhoA-D [K04513]
  rhoca (100694803): rho-related GTP-binding protein RhoA-D [K04513]
  100696538: rho-related GTP-binding protein RhoA-C [K04513]
  rhoaa (100698785): rho-related GTP-binding protein RhoA-C [K04513]
  rhoab (100707445): rho-related GTP-binding protein RhoA-B [K04513]
  100710477: rho-related GTP-binding protein RhoA-B [K04513]
  clta (100694958): clathrin light chain A isoform X3 [K04644]
  cltb (100709701): clathrin light chain B [K04645]
  cltca (100689887): clathrin heavy chain 1 isoform X1 [K04646]
  cltcl1 (100691387): clathrin heavy chain 1 isoform X5 [K04646]
  100711908: clathrin heavy chain 1 isoform X4 [K04646]
  tgfbr1b (100695177): transforming growth factor, beta receptor 1 b precursor [K04674; EC 2.7.11.30]
  smurf2 (100691078): E3 ubiquitin-protein ligase SMURF2 isoform X1 [K04678; EC 2.3.2.26]
  100698272: E3 ubiquitin-protein ligase SMURF2 isoform X1 [K04678; EC 2.3.2.26]
  smurf1 (100698837): E3 ubiquitin-protein ligase SMURF1 isoform X1 [K04678; EC 2.3.2.26]
  zfyve16 (100694629): zinc finger FYVE domain-containing protein 16 [K04679]
  zfyve9a (100709709): zinc finger FYVE domain-containing protein 9 isoform X3 [K04679]
  zfyve9b (100711006): zinc finger FYVE domain-containing protein 9 isoform X4 [K04679]
  stam2 (100698169): signal transducing adaptor molecule [K04705]
  stam (100710816): signal transducing adaptor molecule [K04705]
  100692645: E3 ubiquitin-protein ligase CBL isoform X1 [K04707; EC 2.3.2.27]
  cbl (100710684): LOW QUALITY PROTEIN: E3 ubiquitin-protein ligase CBL [K04707; EC 2.3.2.27]
  109205053: C-X-C chemokine receptor type 2-like [K05050]
  igf1rb (100707581): insulin-like growth factor 1 receptor isoform X1 [K05087; EC 2.7.10.1]
  igf1ra (100711993): insulin-like growth factor 1 receptor [K05087; EC 2.7.10.1]
  fgfr2 (100699731): fibroblast growth factor receptor 2 isoform X1 [K05093; EC 2.7.10.1]
  fgfr3 (100689850): fibroblast growth factor receptor 3 isoform X3 [K05094; EC 2.7.10.1]
  fgfr4 (100692465): fibroblast growth factor receptor 4 [K05095; EC 2.7.10.1]
  itcha (100694718): E3 ubiquitin-protein ligase Itchy [K05632; EC 2.3.2.26]
  itchb (100697163): E3 ubiquitin-protein ligase Itchy [K05632; EC 2.3.2.26]
  wwp1 (100701023): NEDD4-like E3 ubiquitin-protein ligase WWP1 isoform X2 [K05633; EC 2.3.2.26]
  100690332: proto-oncogene tyrosine-protein kinase Src isoform X1 [K05704; EC 2.7.10.2]
  src (100692677): proto-oncogene tyrosine-protein kinase Src isoform X4 [K05704; EC 2.7.10.2]
  git1 (100708130): ARF GTPase-activating protein GIT1 isoform X2 [K05737]
  arpc5b (100698314): actin-related protein 2/3 complex subunit 5 [K05754]
  100702953: actin-related protein 2/3 complex subunit 5 [K05754]
  arpc4 (100696600): actin-related protein 2/3 complex subunit 4 [K05755]
  100702706: actin-related protein 2/3 complex subunit 4 [K05755]
  arpc3 (100709598): actin-related protein 2/3 complex subunit 3 [K05756]
  arpc1a (100695429): actin-related protein 2/3 complex subunit 1A [K05757]
  arpc1b (100695691): actin-related protein 2/3 complex subunit 1B [K05757]
  zgc:86896 (100704563): actin-related protein 2/3 complex subunit 1A isoform X1 [K05757]
  arpc2 (100699436): actin-related protein 2/3 complex subunit 2 [K05758]
  prkci (100697262): protein kinase C iota type [K06069; EC 2.7.11.13]
  pard6a (100703449): partitioning defective 6 homolog alpha isoform X1 [K06093]
  pard6b (100707851): partitioning defective 6 homolog beta [K06093]
  pard6gb (100709239): partitioning defective 6 homolog gamma [K06093]
  cav1 (100709711): caveolin 1 [K06278]
  100695592: transferrin receptor protein 1 [K06503]
  tfr1b (100702695): transferrin receptor protein 1 [K06503]
  102081239: transferrin receptor protein 1 [K06503]
  109195420: transferrin receptor protein 1 [K06503]
  igf2r (100703210): LOW QUALITY PROTEIN: cation-independent mannose-6-phosphate receptor [K06564]
  mdm2 (100697160): E3 ubiquitin-protein ligase Mdm2 isoform X1 [K06643; EC 2.3.2.27]
  100689711: class I histocompatibility antigen, F10 alpha chain isoform X2 [K06751]
  100690589: major histocompatibility complex class I-related gene protein [K06751]
  100690863: major histocompatibility complex class I-related gene protein isoform X1 [K06751]
  100691933: major histocompatibility complex class I-related gene protein isoform X1 [K06751]
  100692201: major histocompatibility complex class I-related gene protein isoform X2 [K06751]
  100692471: major histocompatibility complex class I-related gene protein isoform X1 [K06751]
  100693013: major histocompatibility complex class I-related gene protein [K06751]
  100696765: class I histocompatibility antigen, F10 alpha chain isoform X1 [K06751]
  100697852: class I histocompatibility antigen, F10 alpha chain isoform X1 [K06751]
  100698118: uncharacterized protein LOC100698118 isoform X2 [K06751]
  100698385: class I histocompatibility antigen, F10 alpha chain isoform X1 [K06751]
  100699073: major histocompatibility complex class I-related gene protein [K06751]
  100699341: major histocompatibility complex class I-related gene protein isoform X1 [K06751]
  100699614: major histocompatibility complex class I-related gene protein-like [K06751]
  100699631: LOW QUALITY PROTEIN: class I histocompatibility antigen, F10 alpha chain [K06751]
  100700419: major histocompatibility complex class I-related gene protein-like isoform X1 [K06751]
  100701504: major histocompatibility complex class I-related gene protein isoform X1 [K06751]
  100701791: class I histocompatibility antigen, F10 alpha chain [K06751]
  100702241: class I histocompatibility antigen, F10 alpha chain isoform X1 [K06751]
  100702327: class I histocompatibility antigen, F10 alpha chain [K06751]
  100702595: LOW QUALITY PROTEIN: class I histocompatibility antigen, F10 alpha chain [K06751]
  100703933: major histocompatibility complex class I-related gene protein-like [K06751]
  100704307: H-2 class I histocompatibility antigen, Q10 alpha chain [K06751]
  100704472: H-2 class I histocompatibility antigen, Q9 alpha chain [K06751]
  100704575: H-2 class I histocompatibility antigen, L-D alpha chain isoform X1 [K06751]
  100708586: major histocompatibility complex class I-related gene protein-like [K06751]
  100711084: major histocompatibility complex class I-related gene protein [K06751]
  100711353: major histocompatibility complex class I-related gene protein-like [K06751]
  100711894: major histocompatibility complex class I-related gene protein-like [K06751]
  100712435: major histocompatibility complex class I-related gene protein [K06751]
  102075777: LOW QUALITY PROTEIN: DLA class I histocompatibility antigen, A9/A9 alpha chain [K06751]
  102076776: major histocompatibility complex class I-related gene protein isoform X1 [K06751]
  102076922: major histocompatibility complex class I-related gene protein isoform X1 [K06751]
  102077098: major histocompatibility complex class I-related gene protein-like [K06751]
  102078978: class I histocompatibility antigen, F10 alpha chain isoform X1 [K06751]
  102079144: major histocompatibility complex class I-related gene protein isoform X1 [K06751]
  102079388: major histocompatibility complex class I-related gene protein isoform X1 [K06751]
  102080229: major histocompatibility complex class I-related gene protein [K06751]
  102082902: major histocompatibility complex class I-related gene protein [K06751]
  106096465: class I histocompatibility antigen, F10 alpha chain isoform X1 [K06751]
  106098985: H-2 class I histocompatibility antigen, L-D alpha chain-like [K06751]
  109194531: class I histocompatibility antigen, F10 alpha chain-like [K06751]
  109194569: class I histocompatibility antigen, F10 alpha chain-like [K06751]
  109194594: major histocompatibility complex class I-related gene protein-like [K06751]
  109196360: major histocompatibility complex class I-related gene protein [K06751]
  109196367: major histocompatibility complex class I-related gene protein-like [K06751]
  109196370: major histocompatibility complex class I-related gene protein-like [K06751]
  109196374: major histocompatibility complex class I-related gene protein-like [K06751]
  109196375: major histocompatibility complex class I-related gene protein-like [K06751]
  109196810: H-2 class I histocompatibility antigen, L-D alpha chain-like [K06751]
  109196813: H-2 class I histocompatibility antigen, L-D alpha chain-like [K06751]
  109198656: H-2 class I histocompatibility antigen, L-D alpha chain-like [K06751]
  109199964: major histocompatibility complex class I-related gene protein-like [K06751]
  109200123: class I histocompatibility antigen, F10 alpha chain [K06751]
  109200342: HLA class I histocompatibility antigen, B-53 alpha chain [K06751]
  109200348: HLA class I histocompatibility antigen, B-53 alpha chain-like [K06751]
  109200724: LOW QUALITY PROTEIN: H-2 class I histocompatibility antigen, Q10 alpha chain-like [K06751]
  109201079: HLA class I histocompatibility antigen, B-53 alpha chain-like [K06751]
  112841688: hereditary hemochromatosis protein homolog [K06751]
  112841703: major histocompatibility complex class I-related gene protein-like isoform X1 [K06751]
  112841710: class I histocompatibility antigen, F10 alpha chain-like [K06751]
  112843554: class I histocompatibility antigen, F10 alpha chain-like [K06751]
  112846215: major histocompatibility complex class I-related gene protein-like [K06751]
  rab35b (100690384): ras-related protein Rab-35 isoform X2 [K07876]
  si:dkey-16l2.16 (100703328): ras-related protein Rab-35 [K07876]
  rab4a (100707045): Ras-related protein Rab-4A [K07879]
  rab5a (100701272): ras-related protein Rab-5A [K07887]
  rab5ab (100704868): ras-related protein Rab-5A [K07887]
  rab5b (100697826): ras-related protein Rab-5B isoform X1 [K07888]
  rab5c (100691790): ras-related protein Rab-5C [K07889]
  100706267: ras-related protein Rab-5C [K07889]
  rab22a (100689798): Ras-related protein Rab-22 [K07891]
  rab31 (100698678): Ras-related protein Rab-22 [K07891]
  si:dkey-13a21.4 (100695818): ras-related protein rab7 [K07897; EC 3.6.5.2]
  100696865: ras-related protein rab7 [K07897; EC 3.6.5.2]
  rab7a (100705579): ras-related protein rab7 [K07897; EC 3.6.5.2]
  102076290: ras-related protein rab7 isoform X1 [K07897; EC 3.6.5.2]
  109202211: ras-related protein rab7 [K07897; EC 3.6.5.2]
  109202212: ras-related protein rab7-like [K07897; EC 3.6.5.2]
  rab8a (100691063): ras-related protein Rab-8A [K07901]
  100703352: ras-related protein Rab-8A [K07901]
  rab10 (100707893): ras-related protein Rab-10 [K07903]
  100698633: ras-related protein Rab-11A [K07904]
  rab11al (100706302): ras-related protein Rab-11A [K07904]
  100692846: ras-related protein Rab-11B [K07905]
  100697224: ras-related protein Rab-11B [K07905]
  100697758: ras-related protein Rab-11B [K07905]
  arf1 (100695357): ADP-ribosylation factor 1 [K07937]
  arf2a (100696072): ADP-ribosylation factor 1 [K07937]
  arf2b (100699666): ADP-ribosylation factor 1 [K07937]
  100699906: ADP-ribosylation factor 3 [K07938]
  arf3a (100710941): ADP-ribosylation factor 3 isoform X1 [K07938]
  100691547: ADP-ribosylation factor 4 [K07939]
  100700167: ADP-ribosylation factor 5 [K07939]
  arf5 (100708985): ADP-ribosylation factor 5 [K07939]
  102076401: ADP-ribosylation factor 4 [K07939]
  arf6a (100704590): ADP-ribosylation factor 6 [K07941]
  arf6b (100706948): ADP-ribosylation factor 6 [K07941]
  grk5l (100689749): G protein-coupled receptor kinase 5 [K08291; EC 2.7.11.16]
  grk6 (100692015): G protein-coupled receptor kinase 6 isoform X1 [K08291; EC 2.7.11.16]
  grk4 (100696126): G protein-coupled receptor kinase 4 isoform X2 [K08291; EC 2.7.11.16]
  grk5 (100703321): G protein-coupled receptor kinase 5 isoform X1 [K08291; EC 2.7.11.16]
  dnajc6 (100690130): DnaJ homolog subfamily C member 6 [K09526]
  capza1a (100694535): F-actin-capping protein subunit alpha-1 [K10364]
  capza2 (100696996): F-actin-capping protein subunit alpha-2 [K10364]
  capza1b (100697344): F-actin-capping protein subunit alpha-1 [K10364]
  capzb (100690532): F-actin-capping protein subunit beta isoform X2 [K10365]
  kif5aa (100691451): kinesin heavy chain [K10396; EC 5.6.1.3]
  100696313: kinesin heavy chain [K10396; EC 5.6.1.3]
  100700741: kinesin-1 heavy chain [K10396; EC 5.6.1.3]
  100706139: kinesin-1 heavy chain [K10396; EC 5.6.1.3]
  100710319: kinesin heavy chain [K10396; EC 5.6.1.3]
  kif5ab (100712129): kinesin heavy chain [K10396; EC 5.6.1.3]
  nedd4a (100709051): E3 ubiquitin-protein ligase NEDD4 isoform X1 [K10591; EC 2.3.2.26]
  sh3gl1b (100704272): endophilin-A2 isoform X1 [K11247]
  sh3glb1a (100708934): endophilin-B1 [K11248]
  100696314: AP-2 complex subunit alpha-2 isoform X1 [K11824]
  ap2a1 (100700052): AP-2 complex subunit alpha-2 isoform X2 [K11824]
  ap2b1 (100707472): AP-2 complex subunit beta-1 [K11825]
  ap2m1 (100700525): AP-2 complex subunit mu-1 [K11826]
  ap2s1 (100706489): AP-2 complex subunit sigma-1 [K11827]
  usp8 (100712237): LOW QUALITY PROTEIN: ubiquitin carboxyl-terminal hydrolase 8 [K11839; EC 3.4.19.12]
  100700731: STAM-binding protein-like A [K11866; EC 3.4.19.12]
  rnf41 (100709128): E3 ubiquitin-protein ligase NRDP1 [K11981; EC 2.3.2.27]
  hgs (100690004): hepatocyte growth factor-regulated tyrosine kinase substrate [K12182]
  tsg101a (100704405): tumor susceptibility gene 101 protein [K12183]
  vps28 (100704953): vacuolar protein sorting-associated protein 28 homolog isoform X1 [K12184]
  vps37ba (100691731): vacuolar protein sorting-associated protein 37B [K12185]
  vps37a (100697167): vacuolar protein sorting-associated protein 37A isoform X3 [K12185]
  vps37c (100700051): vacuolar protein sorting-associated protein 37C [K12185]
  vps37d (100712407): vacuolar protein sorting-associated protein 37D [K12185]
  102080564: vacuolar protein sorting-associated protein 37B isoform X1 [K12185]
  mvb12bb (100694595): multivesicular body subunit 12B isoform X1 [K12186]
  snf8 (100702367): vacuolar-sorting protein SNF8 [K12188]
  vps25 (100707743): vacuolar protein-sorting-associated protein 25 [K12189]
  vps36 (100702184): vacuolar protein-sorting-associated protein 36 [K12190]
  chmp2a (100702104): charged multivesicular body protein 2a [K12191]
  chmp2ba (100697869): charged multivesicular body protein 2b [K12192]
  chmp3 (100706149): charged multivesicular body protein 3 [K12193]
  chmp4ba (100695572): charged multivesicular body protein 4b [K12194]
  100707691: charged multivesicular body protein 4b isoform X2 [K12194]
  chmp4b (100711648): charged multivesicular body protein 4b [K12194]
  100701199: charged multivesicular body protein 6 [K12195]
  chmp6b (100705156): charged multivesicular body protein 6 [K12195]
  vps4a (100690436): vacuolar protein sorting-associated protein 4A [K12196]
  vps4b (100709926): vacuolar protein sorting-associated protein 4B isoform X1 [K12196]
  100711005: vacuolar protein sorting-associated protein 4B [K12196]
  chmp1a (100690712): charged multivesicular body protein 1a [K12197]
  100702665: charged multivesicular body protein 1b-1 [K12197]
  chmp1b (100705003): charged multivesicular body protein 1b [K12197]
  chmp5a (100709386): charged multivesicular body protein 5 [K12198]
  chmp5b (100710999): charged multivesicular body protein 5 [K12198]
  vta1 (100698582): vacuolar protein sorting-associated protein VTA1 [K12199]
  pdcd6ip (100698310): programmed cell death 6-interacting protein isoform X1 [K12200]
  ehd2b (100706612): EH domain-containing protein 2 [K12469]
  102076498: EH domain-containing protein 2 [K12469]
  sh3kbp1 (100692237): SH3 domain-containing kinase-binding protein 1 [K12470]
  epn2 (100690137): epsin-2 isoform X1 [K12471]
  epn1b (100710793): epsin-1 isoform X1 [K12471]
  ldlra (100711286): low-density lipoprotein receptor [K12473]
  ldlrb (100711575): low-density lipoprotein receptor [K12473]
  dab2 (100698597): disabled homolog 2 [K12475]
  ehd3 (100697227): EH domain-containing protein 3 [K12476]
  ehd4 (100697355): EH domain-containing protein 4 [K12477]
  eea1 (100689996): early endosome antigen 1 [K12478]
  vps45 (100709835): vacuolar protein sorting-associated protein 45 [K12479]
  rabep1 (100709271): Rab GTPase-binding effector protein 1 [K12480]
  rbsn (100692774): rabenosyn-5 [K12481]
  rufy2 (100697093): RUN and FYVE domain-containing protein 1/2 [K12482]
  rufy1 (100709430): RUN and FYVE domain-containing protein 1/2 [K12482]
  ehd1a (100701452): EH domain-containing protein 1 [K12483]
  rab11fip4b (100692444): Rab11 family-interacting protein 3/4 [K12485]
  rab11fip3 (100695713): Rab11 family-interacting protein 3/4 [K12485]
  rab11fip4a (100711114): Rab11 family-interacting protein 3/4 [K12485]
  git2b (100696655): G protein-coupled receptor kinase interactor 2 [K12487]
  git2a (100708647): G protein-coupled receptor kinase interactor 2 [K12487]
  asap2b (100692984): LOW QUALITY PROTEIN: arf-GAP with SH3 domain, ANK repeat and PH domain-containing protein 2 [K12488]
  asap2a (100698777): arf-GAP with SH3 domain, ANK repeat and PH domain-containing protein 2 isoform X4 [K12488]
  zgc:162872 (100694875): arf-GAP with coiled-coil, ANK repeat and PH domain-containing protein 2 [K12489]
  acap1 (100699883): arf-GAP with coiled-coil, ANK repeat and PH domain-containing protein 1 [K12489]
  acap3b (100700891): arf-GAP with coiled-coil, ANK repeat and PH domain-containing protein 3 isoform X1 [K12489]
  acap3a (100706618): arf-GAP with coiled-coil, ANK repeat and PH domain-containing protein 3 isoform X3 [K12489]
  acap2 (100711780): arf-GAP with coiled-coil, ANK repeat and PH domain-containing protein 2 isoform X1 [K12489]
  arap3 (100711520): Arf-GAP with Rho-GAP domain, ANK repeat and PH domain-containing protein 3 [K12490]
  agap3 (100699975): Arf-GAP with GTPase, ANK repeat and PH domain-containing protein 1/3/4/5/6/9/11 [K12491]
  agap1 (100708930): Arf-GAP with GTPase, ANK repeat and PH domain-containing protein 1/3/4/5/6/9/11 [K12491]
  arfgap1 (100693143): ADP-ribosylation factor GTPase-activating protein 1 [K12492]
  arfgap3 (100695650): ADP-ribosylation factor GTPase-activating protein 2/3 [K12493]
  arfgap2 (100697541): ADP-ribosylation factor GTPase-activating protein 2/3 [K12493]
  100702220: PH and SEC7 domain-containing protein 4 [K12494]
  psda (100711695): uncharacterized protein LOC100711695 isoform X1 [K12494]
  cav3 (100693678): caveolin 3 [K12959]
  nedd4l (100701479): E3 ubiquitin-protein ligase NEDD4-like isoform X1 [K13305; EC 2.3.2.26]
  rtbdn (100534496): retbindin precursor [K13649]
  folr (100710946): folate receptor alpha [K13649]
  pip5kl1 (100705394): phosphatidylinositol 4-phosphate 5-kinase-like protein 1 isoform X1 [K13712; EC 2.7.1.68]
  chmp7 (100697870): charged multivesicular body protein 7 [K15053]
  zgc:101810 (100695482): actin-related protein 2 isoform X1 [K17260]
  actr2b (100710986): actin-related protein 2 [K17260]
  100709858: arf-GAP with GTPase, ANK repeat and PH domain-containing protein 1 isoform X1 [K17848]
  snx1a (100692540): sorting nexin-1 isoform X1 [K17917]
  snx1 (100693631): sorting nexin-1 [K17917]
  snx2 (100709331): sorting nexin-2 isoform X2 [K17917]
  snx12 (100694063): sorting nexin-12 isoform X2 [K17918]
  snx3 (100696105): sorting nexin-3 [K17918]
  100695030: sorting nexin-4 isoform X2 [K17919]
  100711848: sorting nexin-4 isoform X1 [K17919]
  snx5 (100691606): sorting nexin-5 [K17920]
  snx6 (100695780): sorting nexin-6 [K17920]
  si:dkey-28n18.9 (100705573): sorting nexin-6 [K17920]
  arap1 (100704703): Arf-GAP with Rho-GAP domain, ANK repeat and PH domain-containing protein 1 [K18439]
  102077808: Arf-GAP with Rho-GAP domain, ANK repeat and PH domain-containing protein 1 [K18439]
  arap2 (100696997): Arf-GAP with Rho-GAP domain, ANK repeat and PH domain-containing protein 2 [K18440]
  cyth1a (100709795): cytohesin-1 isoform X1 [K18441]
  arfgef1 (100699285): brefeldin A-inhibited guanine nucleotide-exchange protein [K18442]
  arfgef2 (100708121): brefeldin A-inhibited guanine nucleotide-exchange protein [K18442]
  gbf1 (100704821): Golgi-specific brefeldin A-resistance guanine nucleotide exchange factor 1 [K18443]
  wash1 (100704672): WASH complex subunit 1 [K18461]
  washc2c (100707740): WASH complex subunit 2 [K18462]
  washc3 (100693454): WASH complex subunit 3 [K18463]
  washc5 (100710569): WASH complex subunit 5 [K18464]
  washc4 (100704796): WASH complex subunit 4 [K18465]
  vps26b (100695688): vacuolar protein sorting-associated protein 26A/B [K18466]
  vps26a (100697236): vacuolar protein sorting-associated protein 26A/B [K18466]
  vps26bl (100706835): vacuolar protein sorting-associated protein 26A/B [K18466]
  vps29 (100694692): vacuolar protein sorting-associated protein 29 [K18467]
  vps35 (100690785): vacuolar protein sorting-associated protein 35 [K18468]
  100699229: actin-related protein 3 [K18584]
  actr3b (100709824): actin-related protein 3B isoform X1 [K18584]
  100711948: actin-related protein 3 [K18584]
  prkcz (100703104): protein kinase C zeta type isoform X1 [K18952; EC 2.7.11.13]
  spartb (100692187): spartin [K19366]
  sparta (100707410): spartin [K19366]
  spg21 (100690082): maspardin [K19367]
  zfyve27 (100694637): protrudin [K19368]
  wipf2b (100696870): WAS/WASL-interacting protein family member 2 isoform X3 [K19475]
  wipf2a (100701852): WAS/WASL-interacting protein family member 2 [K19475]
  wipf1b (100710638): WAS/WASL-interacting protein family member 1 [K19475]
  ist1 (100693072): vacuolar protein sorting-associated protein IST1 [K19476]
  cblb (100704398): E3 ubiquitin-protein ligase CBL-B [K22517; EC 2.3.2.27]
  cblc (100699525): E3 ubiquitin-protein ligase CBL isoform X1 [K22518; EC 2.3.2.27]
  dnm2b (100701110): dynamin-2 isoform X4 [K23484; EC 3.6.5.5]
  dnm2a (100710480): dynamin-2 isoform X2 [K23484; EC 3.6.5.5]
  smad3a (100692385): mothers against decapentaplegic homolog 3 [K23605]
  smad3b (100695277): mothers against decapentaplegic homolog 3 isoform X1 [K23605]
  waslb (100693780): LOW QUALITY PROTEIN: neural Wiskott-Aldrich syndrome protein [K23612]
  wasla (100711937): LOW QUALITY PROTEIN: neural Wiskott-Aldrich syndrome protein [K23612]
  si:dkey-197j19.6 (102076870): neural Wiskott-Aldrich syndrome protein isoform X1 [K23612]
  chmp4c (100708589): charged multivesicular body protein 4c [K24782]

The pathway described above: Endocytosis - Oreochromis niloticus (Nile tilapia)
KEGG pathway onl04144
Class: Cellular Processes > Transport and catabolism
